Protoheme biosynthesis in Fischerella major NIES-592

Class: Porphyrin-containing compound metabolism. Proteins placed by automatic annotation (unreviewed entries).

Sub-pathway: protoheme from protoporphyrin-IX
Step 1 of 1: protoporphyrin ferrochelatase (EC 4.98.1.1); coproporphyrin ferrochelatase (EC 4.99.1.9). Genes: hemH (NIES592_05600, A0A1U7H373)
  heme b + 2 H(+) = protoporphyrin IX + Fe(2+) [RHEA:22584]
  Fe-coproporphyrin III + 2 H(+) = coproporphyrin III + Fe(2+) [RHEA:49572]

Not placed at a step:
Member: coproporphyrin ferrochelatase (EC 4.99.1.9). Genes: NIES592_13225 (A0A1U7GYS7)
  Fe-coproporphyrin III + 2 H(+) = coproporphyrin III + Fe(2+) [RHEA:49572]
